Organism: Waddlia chondrophila WSU 86-1044. Proteins placed by automatic annotation (unreviewed entries).

Sub-pathway: S-adenosyl-L-methionine from L-methionine
Step 1 of 1: methionine adenosyltransferase (EC 2.5.1.6). Genes: metK (wcw_0127, D6YTP1)
  L-methionine + ATP + H2O = S-adenosyl-L-methionine + phosphate + diphosphate [RHEA:21080]

Pathway: S-adenosyl-L-methionine biosynthesis (amino-acid biosynthesis) in Waddlia chondrophila WSU 86-1044.
